# Protein homeostasis > protein quality control > Hsp90 chaperone system > Hsp90-co-chaperone (SGT1)

Organism: Cenchrus purpureus
Source: MapMan bin assignment (PLAZA 5.0)

Genes assigned to this bin (4):
GWHGAORA032355, GWHGAORA033445, GWHGAORA041399, GWHGAORA044001

Identifier: 19.1.6.3
Parent bin: Protein homeostasis > protein quality control > Hsp90 chaperone system
